A KEGG organism pathway
Organism: Glutamicibacter creatinolyticus (Prokaryotes > Bacteria > Actinomycetota > Glutamicibacter)
Projected from a reference pathway through KEGG orthologs, so not all of it need apply to this organism.

Reactions:
  L-Glutamate => L-Glutamyl 5-phosphate. ATP + L-Glutamate <=> ADP + L-Glutamyl 5-phosphate (R00239, EC 2.7.2.11). Catalysed by glutamate 5-kinase: proB (GcLGCM259_1593).
  L-Glutamyl 5-phosphate => L-Glutamate 5-semialdehyde. L-Glutamate 5-semialdehyde + Orthophosphate + NADP+ <=> L-Glutamyl 5-phosphate + NADPH + H+ (R03313, EC 1.2.1.41). Catalysed by glutamate-5-semialdehyde dehydrogenase: proA (GcLGCM259_1592).

This pathway is Carbapenem biosynthesis - Glutamicibacter creatinolyticus.
KEGG pathway gcr00332
Class: Metabolism > Biosynthesis of other secondary metabolites
